# Protein biosynthesis > organelle machinery > mitochondrial ribosome > small ribosomal subunit proteome > component mtRPS17

Organism: Avicennia marina
Source: MapMan bin assignment (PLAZA 5.0)

Genes assigned to this bin (1):
- MSTRG.19411

Identifier: 17.7.1.2.15
Parent bin: Protein biosynthesis > organelle machinery > mitochondrial ribosome > small ribosomal subunit proteome
